Pentose phosphate pathway in Azospira oryzae PS

Genome GCF_000236665.1 (Betaproteobacteria); 3 of 8 orthologous groups present.

- Rpe, Ribulose-5-phosphate 3-epimerase (COG0036; EC 5.1.3.1): DSUI_RS01055 (WP_014235343.1, 229 aa)
- RpiA, Ribose 5-phosphate isomerase A (COG0120; EC 5.3.1.6): DSUI_RS07670 (WP_014236662.1, 223 aa)
- TktA, Transketolase (COG0021; EC 2.2.1.1): DSUI_RS07605 (WP_014236649.1, 661 aa)
Not found in this genome: Zwf (COG0364), Pgl (COG0363), Gnd (COG0362), RpiB (COG0698), TalB (COG0176)
